One subsystem of AGORA2 Peptostreptococcus stis DSM 17678, a genome-scale metabolic model of Peptostreptococcus stis DSM 17678, version 2.01: 10 reactions and 9 genes.
Reactions are grouped by the subsystem they have in other AGORA2 strains.

1. Acetyl-CoA:carbon-dioxide ligase (ADP-forming), EC 6.4.1.2
   Acetyl-CoA + Carboxybiotin-carboxyl-carrier protein => Holocarboxylase (biotin covalent bound to Lys residue of apoC) + Malonyl-CoA  (cytoplasm)
   Genes: g.2602.peg.1705 and g.2602.peg.1016

2. acetate kinase, EC 2.7.2.1
   Acetate + ATP <=> Acetyl phosphate + ADP  (cytoplasm)
   Genes: g.2602.peg.714

3. phosphotransacetylase, EC 2.3.1.8
   Acetyl-CoA + hydrogenphosphate <=> Acetyl phosphate + Coenzyme A  (cytoplasm)
   Genes: g.2602.peg.1460

4. alcohol dehydrogenase (butanol), EC 1.1.1.-
   butanol + Nicotinamide adenine dinucleotide <=> Butanal + proton + Nicotinamide adenine dinucleotide - reduced  (cytoplasm)
   Genes: g.2602.peg.501 and unknown gene

5. Pyruvate-flavodoxin oxidoreductase (EC 1.2.7.-), EC 1.2.7.1
   Acetyl-CoA + Carbon dioxide + Reduced ferredoxin <=> Coenzyme A + Oxidized ferredoxin + proton + Pyruvate  (cytoplasm)
   Genes: g.2602.peg.1042

6. D-Lactate Dehydrogenase, EC 1.1.1.28
   D-lactate + Nicotinamide adenine dinucleotide <=> proton + Nicotinamide adenine dinucleotide - reduced + Pyruvate  (cytoplasm)
   Genes: g.2602.peg.1055 or g.2602.peg.1055

7. D-Lactate dehydrogenase irreversible, EC 1.1.2.4, 1.1.2.5
   2 Ferricytochrome c + D-lactate => 2 Ferrocytochrome C + 2 proton + Pyruvate  (cytoplasm)
   Genes: g.2602.peg.1055

8. Hydroxyacylglutathione Hydrolase, EC 3.1.2.6
   Water + (R)-S-lactoylglutathionate(1-) => Reduced glutathione + proton + D-lactate  (cytoplasm)
   Genes: g.2602.peg.1761

9. Lactoylglutathione Lyase, EC 4.4.1.5
   Reduced glutathione + methylglyoxal => (R)-S-lactoylglutathionate(1-)  (cytoplasm)
   Genes: g.2602.peg.287

10. D-lactate dehydrogenase, EC 1.1.2.4
   D-lactate + Ubiquinone-8 => Pyruvate + Ubiquinol-8  (cytoplasm)
   Genes: g.2602.peg.1055

Subsystem: Pyruvate metabolism